Clusters of the STRING functional association network
Organism: Vibrio natriegens
Each line gives the genes, then the name.

ANQ20329.1, ANQ20330.1, ANQ20331.1, ANQ20332.1, ANQ20333.1, ANQ20334.1 -> Mixed, incl. MotA/TolQ/ExbB proton channel, and Uncharacterised conserved protein UCP028069
recG, trmH, ANQ20326.1, ANQ20683.1, ANQ21993.1, MazG, relA, ANQ22809.1, CyaA, gppA -> Mixed, incl. Guanosine tetraphosphate metabolic process, and Crp-type HTH domain
ANQ23474.1, ANQ23475.1, ANQ23476.1, ANQ23477.1, ANQ23478.1 -> MotA/TolQ/ExbB proton channel, and Signal-anchor
ANQ20326.1, ANQ20683.1, MazG, relA, gppA -> RelA/SpoT, and Ppx/GppA phosphatase
ANQ20355.1, ANQ20357.1, ANQ20358.1, ANQ20359.1, ANQ20360.1, kdkA, ANQ20362.1, ANQ20363.1, ANQ20364.1, ANQ20365.1, ANQ20366.1, ANQ20367.1, ANQ20368.1, ANQ20378.1, ANQ20379.1, ANQ20380.1, ANQ23065.1, ANQ20381.1, ANQ20382.1, ANQ20383.1, ANQ20384.1, ANQ20385.1, ANQ20386.1, ANQ20387.1, ANQ20388.1, ANQ20389.1, ANQ20390.1, ANQ20391.1, ANQ20393.1, ANQ20394.1, ANQ20395.1, ANQ20396.1, ANQ20397.1, ANQ20398.1, ANQ20399.1, ANQ20400.1, ANQ20401.1, ANQ20402.1, ANQ20403.1, ANQ23066.1, ANQ20404.1, ANQ20405.1, ANQ20406.1, ANQ20407.1, ANQ20408.1, ANQ22080.1, ANQ24745.1 -> Mixed, incl. Polysaccharide biosynthetic process, and Glycosyltransferase like family 2
ANQ20355.1, ANQ20357.1, ANQ20358.1, ANQ20359.1, ANQ20360.1, kdkA, ANQ20362.1, ANQ20363.1, ANQ20364.1, ANQ20365.1, ANQ20366.1, ANQ20367.1, ANQ20368.1, ANQ20393.1, ANQ20394.1, ANQ20395.1, ANQ20396.1, ANQ20397.1, ANQ20398.1, ANQ20399.1, ANQ20400.1, ANQ20401.1, ANQ20402.1, ANQ20403.1, ANQ23066.1, ANQ20404.1, ANQ20405.1, ANQ20406.1, ANQ20407.1, ANQ20408.1, ANQ22080.1, ANQ24745.1 -> Polysaccharide biosynthetic process, and Glycosyltransferase like family 2
ANQ20393.1, ANQ20394.1, ANQ20395.1, ANQ20396.1, ANQ20397.1, ANQ20398.1, ANQ20399.1, ANQ20400.1, ANQ20401.1, ANQ20402.1, ANQ20403.1, ANQ23066.1, ANQ20404.1, ANQ20405.1, ANQ20406.1, ANQ20407.1, ANQ20408.1, ANQ22080.1, ANQ24745.1 -> Polysaccharide biosynthetic process, and Glycosyltransferase like family 2
ANQ20393.1, ANQ20394.1, ANQ20395.1, ANQ20401.1, ANQ20402.1, ANQ20403.1, ANQ23066.1, ANQ20404.1, ANQ20405.1, ANQ20406.1, ANQ20407.1, ANQ20408.1, ANQ22080.1, ANQ24745.1 -> Mixed, incl. CoA-binding domain, and Blockage of phagosome acidification
ANQ20402.1, ANQ20403.1, ANQ23066.1, ANQ20404.1, ANQ20405.1, ANQ20406.1 -> Mixed, incl. CoA-binding domain, and Glycosyltransferase like family 2
ANQ20393.1, ANQ20394.1, ANQ20395.1, ANQ22080.1, ANQ24745.1 -> Blockage of phagosome acidification, and CoA-binding domain
ANQ20396.1, ANQ20397.1, ANQ20398.1, ANQ20399.1, ANQ20400.1 -> Mixed, incl. Glycosyltransferase like family 2, and MatE
ANQ20355.1, ANQ20357.1, ANQ20358.1, ANQ20359.1, ANQ20360.1, kdkA, ANQ20362.1, ANQ20363.1, ANQ20364.1, ANQ20365.1, ANQ20366.1, ANQ20367.1, ANQ20368.1 -> Mixed, incl. Lipopolysaccharide core region metabolic process, and DAGK family
ANQ20362.1, ANQ20363.1, ANQ20364.1, ANQ20365.1, ANQ20366.1, ANQ20367.1, ANQ20368.1 -> Mixed, incl. Acylneuraminate cytidylyltransferase, and DegT/DnrJ/EryC1/StrS aminotransferase
ANQ20355.1, ANQ20357.1, ANQ20358.1, ANQ20359.1, kdkA -> Lipopolysaccharide core region metabolic process, and Glycosyl transferase, family 1
ANQ20378.1, ANQ20379.1, ANQ20380.1, ANQ23065.1, ANQ20381.1, ANQ20382.1, ANQ20383.1, ANQ20384.1, ANQ20385.1, ANQ20386.1, ANQ20387.1, ANQ20388.1, ANQ20389.1, ANQ20390.1, ANQ20391.1 -> Mixed, incl. dTDP-rhamnose metabolic process, and Glycosyl transferase, family 1
ANQ23065.1, ANQ20381.1, ANQ20382.1, ANQ20383.1, ANQ20384.1, ANQ20386.1, ANQ20387.1, ANQ20388.1, ANQ20390.1, ANQ20391.1 -> Mixed, incl. dTDP-rhamnose metabolic process, and Glycosyl transferase, family 1
ANQ23065.1, ANQ20381.1, ANQ20382.1, ANQ20383.1, ANQ20384.1 -> dTDP-rhamnose metabolic process, and Lipid translocation
ANQ21892.1, ANQ21893.1, ANQ21894.1, ANQ21895.1, ANQ21896.1, ANQ21899.1, ANQ21901.1, ANQ21902.1, ANQ21903.1, ANQ21904.1, ANQ21905.1, ANQ21906.1, ANQ21907.1, ANQ21908.1 -> Mixed, incl. Glycosyl transferases group 1, and STAS domain
ANQ21901.1, ANQ21902.1, ANQ21904.1, ANQ21905.1, ANQ21906.1, ANQ21907.1, ANQ21908.1 -> Mixed, incl. Glycosyl transferase family 2, and Polysaccharide biosynthesis protein
ANQ21892.1, ANQ21893.1, ANQ21894.1, ANQ21895.1, ANQ21896.1 -> Mixed, incl. STAS domain, and ABC transporter, phosphonate, periplasmic substrate-binding protein
ANQ23957.1, ANQ24746.1, ANQ24747.1, ANQ24748.1, ANQ24749.1, ANQ24750.1, ANQ24751.1, ANQ24752.1, ANQ24753.1, ANQ24754.1, ANQ24755.1 -> Mixed, incl. Uncharacterised protein family NKWYS, and Glycosyltransferase Family 4
ANQ24749.1, ANQ24750.1, ANQ24752.1, ANQ24753.1, ANQ24754.1 -> Uncharacterised protein family NKWYS, and Glycosyltransferase Family 4
ANQ23957.1, ANQ24746.1, ANQ24747.1, ANQ24748.1, ANQ24755.1 -> Mixed, incl. VanZ-like, and Peptidyl-tyrosine modification
ANQ21617.1, ANQ21695.1, ANQ23501.1, ANQ23502.1, ANQ23503.1, ANQ23918.1 -> Maltose/galactoside acetyltransferase, and Protein of unknown function DUF805
ANQ20235.1, ANQ20409.1, ANQ20556.1, ANQ20557.1, ANQ20756.1, ANQ20908.1, ANQ21860.1, ANQ22185.1, alaS, ANQ22797.1, ANQ23183.1, ANQ24395.1, ANQ24484.1 -> Mixed, incl. Peptidase S1C, and RNA recognition motif
ANQ22447.1, ANQ22448.1, ANQ22449.1, ANQ22450.1, ANQ22451.1, ANQ22452.1 -> Mixed, incl. Chromate transport, and O-Antigen ligase
ANQ20157.1, ANQ20158.1, ANQ20192.1, ANQ20193.1, ANQ20194.1, ANQ20196.1, ANQ20197.1, ANQ20198.1, ANQ20199.1, ANQ20200.1, ANQ20201.1, ANQ20202.1, ANQ20203.1, ANQ20204.1, ANQ20205.1, ANQ20206.1, ANQ20241.1, ANQ23062.1, ANQ20274.1, ANQ21124.1, ANQ21203.1, ANQ21204.1, ANQ21205.1, ANQ23101.1, ANQ21206.1, ANQ21207.1, ANQ21208.1, ANQ21372.1, ANQ21805.1, ANQ21919.1, ANQ22663.1, ANQ22664.1, ANQ22946.1, ANQ23218.1, ANQ23219.1, ANQ23399.1, ANQ23400.1, ANQ23410.1, ANQ24870.1, ANQ23486.1, ANQ23487.1, ANQ23488.1, ANQ23664.1, ANQ24876.1, ANQ23665.1, ANQ23675.1, ANQ23677.1, ANQ23678.1, ANQ23942.1, ANQ24026.1, ANQ24493.1, ANQ24616.1, ANQ24643.1, ANQ24644.1, ANQ24645.1, ANQ24807.1, ANQ24808.1, ANQ24819.1 -> Mostly uncharacterized, incl. DNA modification, and Listeria monocytogenes entry into host cells
ANQ20192.1, ANQ20193.1, ANQ20194.1, ANQ20196.1, ANQ20197.1, ANQ20198.1, ANQ20199.1, ANQ20200.1, ANQ20201.1, ANQ20202.1, ANQ20203.1, ANQ20204.1, ANQ20205.1, ANQ20206.1, ANQ20241.1, ANQ23062.1, ANQ20274.1, ANQ21124.1, ANQ21203.1, ANQ21204.1, ANQ21205.1, ANQ23101.1, ANQ21206.1, ANQ21207.1, ANQ21208.1, ANQ21372.1, ANQ21805.1, ANQ21919.1, ANQ22946.1, ANQ23218.1, ANQ23219.1, ANQ23399.1, ANQ23400.1, ANQ23410.1, ANQ24870.1, ANQ23664.1, ANQ24876.1, ANQ23665.1, ANQ23675.1, ANQ23677.1, ANQ23678.1, ANQ23942.1, ANQ24026.1, ANQ24493.1, ANQ24616.1, ANQ24643.1, ANQ24644.1, ANQ24645.1, ANQ24807.1, ANQ24808.1, ANQ24819.1 -> Mostly uncharacterized, incl. DNA modification, and Listeria monocytogenes entry into host cells
ANQ20241.1, ANQ23062.1, ANQ20274.1, ANQ21124.1, ANQ21372.1, ANQ21805.1, ANQ21919.1, ANQ22946.1, ANQ23218.1, ANQ23219.1, ANQ23399.1, ANQ23400.1, ANQ23410.1, ANQ24870.1, ANQ23664.1, ANQ24876.1, ANQ23665.1, ANQ23675.1, ANQ23677.1, ANQ23678.1, ANQ23942.1, ANQ24026.1, ANQ24493.1, ANQ24616.1, ANQ24643.1, ANQ24644.1, ANQ24645.1, ANQ24807.1, ANQ24808.1, ANQ24819.1 -> Mixed, incl. Listeria monocytogenes entry into host cells, and Spondin_N
ANQ20241.1, ANQ23062.1, ANQ20274.1, ANQ21372.1, ANQ21805.1, ANQ21919.1, ANQ22946.1, ANQ23399.1, ANQ23400.1, ANQ23410.1, ANQ23942.1, ANQ24026.1, ANQ24493.1, ANQ24643.1, ANQ24644.1, ANQ24645.1 -> Mixed, incl. Listeria monocytogenes entry into host cells, and Acyltransferase family
ANQ20241.1, ANQ23062.1, ANQ20274.1, ANQ21372.1, ANQ21805.1, ANQ21919.1, ANQ22946.1, ANQ23399.1, ANQ23400.1, ANQ23410.1, ANQ23942.1 -> Mixed, incl. Listeria monocytogenes entry into host cells, and Acyltransferase family
ANQ21372.1, ANQ21805.1, ANQ21919.1, ANQ22946.1, ANQ23410.1 -> Acyltransferase family, and Listeria monocytogenes entry into host cells
ANQ20556.1, ANQ20557.1, alaS, ANQ22797.1, ANQ24395.1 -> Peptidase S1C, and DHHA1 domain
ANQ24026.1, ANQ24493.1, ANQ24643.1, ANQ24644.1, ANQ24645.1 -> Mixed, incl. DNA catabolic process, and WD40/YVTN repeat-like-containing domain superfamily
ANQ21124.1, ANQ23218.1, ANQ23219.1, ANQ24870.1, ANQ23675.1, ANQ23677.1, ANQ23678.1, ANQ24616.1, ANQ24807.1, ANQ24808.1, ANQ24819.1 -> Mixed, incl. Spondin_N, and Protein of unknown function DUF3360
ANQ21124.1, ANQ23218.1, ANQ23219.1, ANQ24870.1, ANQ24819.1 -> Spondin_N, and Protein of unknown function DUF3360
ANQ20192.1, ANQ20193.1, ANQ20194.1, ANQ20196.1, ANQ20197.1, ANQ20198.1, ANQ20199.1, ANQ20200.1, ANQ20201.1, ANQ20202.1, ANQ20203.1, ANQ20204.1, ANQ20205.1, ANQ20206.1, ANQ21203.1, ANQ21204.1, ANQ21205.1, ANQ23101.1, ANQ21206.1, ANQ21207.1, ANQ21208.1 -> Mixed, incl. DNA modification, and Protein of unknown function DUF262
ANQ20197.1, ANQ20198.1, ANQ20199.1, ANQ20200.1, ANQ20201.1, ANQ20202.1, ANQ20203.1, ANQ20204.1, ANQ20205.1, ANQ20206.1 -> Mixed, incl. TniQ, and DNA restriction-modification system
ANQ20201.1, ANQ20202.1, ANQ20203.1, ANQ20204.1, ANQ20205.1 -> DNA restriction-modification system, and N-6 DNA Methylase
ANQ21204.1, ANQ21205.1, ANQ23101.1, ANQ21206.1, ANQ21207.1, ANQ21208.1 -> Protein of unknown function DUF262, and DNA restriction-modification system
